Pentose and glucuronate interconversions - Bacteroides hominis Tbg-22
KEGG pathway bhom00040
Organism: Bacteroides hominis Tbg-22
Derived from the reference map by orthology, which does not show that the pathway is active here.
Only part of this genome's gene assignments is listed here.
Class: Metabolism > Carbohydrate metabolism

Reactions:
D-Arabinose <=> D-Ribulose (R01577, EC 5.3.1.3). Catalysed by L-fucose/D-arabinose isomerase: fucI (OXB14_004530).
